# CAMK,TNF, TNFAIP3, IL1A Complex

Organism: Mus musculus

## Subunits
Tumor necrosis factor (Tnf, UniProt Q91VF3). Cytokine that binds to TNFRSF1A/TNFR1 and TNFRSF1B/TNFBR. It is mainly secreted by macrophages and can induce cell death of certain tumor cell lines. It is potent pyrogen causing fever by direct action or by stimulation of interleukin-1 secretion and is implicated in the induction of cachexia, Under certain conditions it can stimulate cell proliferation and induce cell differentiation.
Interleukin-1 alpha (Il1a, UniProt P01582). Produced by activated macrophages, IL-1 stimulates thymocyte proliferation by inducing IL-2 release, B-cell maturation and proliferation, and fibroblast growth factor activity. IL-1 proteins are involved in the inflammatory response, being identified as endogenous pyrogens, and are reported to stimulate the release of prostaglandin and collagenase from synovial cells.
Nuclear receptor coactivator 3 (Ncoa3, UniProt Q9CRD5), EC 2.3.1.48. Nuclear receptor coactivator that directly binds nuclear receptors and stimulates the transcriptional activities in a hormone-dependent fashion. Plays a central role in creating a multisubunit coactivator complex, probably via remodeling of chromatin. Involved in the coactivation of different nuclear receptors, such as for steroids (GR and ER), retinoids (RARs and RXRs), thyroid hormone (TRs), vitamin D3 (VDR) and prostanoids (PPARs). Displays histone acetyltransferase activity. Also involved in the coactivation of the NF-kappa-B pathway via its interaction with the NFKB1 subunit (By similarity).
Calcium/calmodulin-dependent protein kinase kinase 1 (Camkk1, UniProt Q9R054), EC 2.7.11.17. Calcium/calmodulin-dependent protein kinase that belongs to a proposed calcium-triggered signaling cascade involved in a number of cellular processes. Phosphorylates CAMK1, CAMK1D, CAMK1G and CAMK4. Involved in regulating cell apoptosis. Promotes cell survival by phosphorylating AKT1/PKB that inhibits pro-apoptotic BAD/Bcl2-antagonist of cell death.
Calcium/calmodulin-dependent protein kinase kinase 2 (Camkk2, UniProt Q8QZT7), EC 2.7.11.17. Calcium/calmodulin-dependent protein kinase belonging to a proposed calcium-triggered signaling cascade involved in a number of cellular processes. Phosphorylates CAMK1, CAMK4 and CAMK1D (By similarity). Efficiently phosphorylates 5'-AMP-activated protein kinase (AMPK) trimer, including that consisting of PRKAA1, PRKAB1 and PRKAG1. This phosphorylation is stimulated in response to Ca(2+) signals (By similarity). May play a role in neurite growth. Isoform 2 may promote neurite elongation, while isoform 1 may promoter neurite branching (By similarity). May be involved in hippocampal activation of CREB1.

## Regulation
Transcription factor p65 activates (+) CAMK,TNF, TNFAIP3, IL1A Complex